Folate biosynthesis in Lysobacter antibioticus ATCC 29479
Subsystem of EMBL GEMs Lysobacter antibioticus ATCC 29479, a genome-scale metabolic model of Lysobacter antibioticus ATCC 29479. It holds 3 reactions and 2 genes.
The model file names no subsystems; reactions are grouped by the subsystem or pathway that their identifiers have in BiGG, VMH, KEGG or MetaCyc, so a group may be only a fragment of its pathway.

- Dihydroneopterin -> Glycolaldehyde + 2 Amino 4 hydroxy 6 hydroxymethyl 7 8 dihydropteridine in the cytosol. Dihydroneopterin aldolase, no gene assigned.
- 4-Aminobenzoate + 2 Amino 4 hydroxy 6 hydroxymethyl 7 8 dihydropteridine -> Dihydropteroate + H2O in the cytosol. Dihydropteroate synthase, encoded by WP_057970818.1.
- Chorismate + Ammonium -> 4-amino-4-deoxychorismate + H2O in the cytosol. PABB (EC 2.6.1.85), encoded by WP_057971707.1.